# Protein modification > cysteine disulfide formation

Organism: Sequoiadendron giganteum
Source: MapMan bin assignment (PLAZA 5.0)

Protein modification > cysteine disulfide formation > endoplasmic reticulum (7):
SEGI_18718, SEGI_21083, SEGI_40195, SEGI_15151, SEGI_34893, SEGI_24613, SEGI_07160

Protein modification > cysteine disulfide formation > chloroplast (5):
SEGI_30369, SEGI_10031, SEGI_22324, SEGI_31957, SEGI_06824

Protein modification > cysteine disulfide formation > mitochondrion (2):
SEGI_34662, SEGI_35140

Protein modification > cysteine disulfide formation > apoplast (2):
SEGI_01615 SEGI_30172

Identifier: 18.12
Parent bin: Protein modification
Child terms with annotated genes: Protein modification > cysteine disulfide formation > endoplasmic reticulum (7); Protein modification > cysteine disulfide formation > chloroplast (5); Protein modification > cysteine disulfide formation > mitochondrion (2); Protein modification > cysteine disulfide formation > apoplast (2)
